Organism: Ramazzottius varieornatus. Proteins placed by automatic annotation (unreviewed entries).

Sub-pathway: D-glyceraldehyde 3-phosphate and acetaldehyde from 2-deoxy-alpha-D-ribose 1-phosphate
Step 2 of 2: deoxyribose-phosphate aldolase (EC 4.1.2.4). Genes: RvY_16060-1 (RvY_16060, A0A1D1W1N4)
  2-deoxy-D-ribose 5-phosphate = D-glyceraldehyde 3-phosphate + acetaldehyde [RHEA:12821]

Pathway: 2-deoxy-D-ribose 1-phosphate degradation (carbohydrate degradation) in Ramazzottius varieornatus.
